Biotin metabolism - Colwellia psychrerythraea
KEGG pathway cps00780
Organism: Colwellia psychrerythraea (Prokaryotes > Bacteria > other Gammaproteobacteria > Colwellia)
The steps and any description are KEGG's general ones. This genome's genes are matched to them by orthology.
Class: Metabolism > Metabolism of cofactors and vitamins

Biotin biosynthesis, pimeloyl-ACP/CoA => biotin (module M00123, complete in this genome)
Step 1: Pimeloyl-[acyl-carrier protein] => 8-Amino-7-oxononanoate. Pimeloyl-[acyl-carrier protein] + L-Alanine <=> 8-Amino-7-oxononanoate + Acyl-carrier protein + CO2 (R10124, EC 2.3.1.47). Catalysed by 8-amino-7-oxononanoate synthase: CPS_2595.
Step 2: New starting compound: Pimeloyl-CoA => 8-Amino-7-oxononanoate. Pimeloyl-CoA + L-Alanine <=> 8-Amino-7-oxononanoate + CoA + CO2 (R03210, EC 2.3.1.47). Catalysed by 8-amino-7-oxononanoate synthase: CPS_2595.
Step 3: 8-Amino-7-oxononanoate => 7,8-Diaminononanoate. S-Adenosyl-L-methionine + 8-Amino-7-oxononanoate <=> S-Adenosyl-4-methylthio-2-oxobutanoate + 7,8-Diaminononanoate (R03231, EC 2.6.1.62). Catalysed by adenosylmethionine---8-amino-7-oxononanoate aminotransferase: bioA (CPS_2593).
Step 4: 7,8-Diaminononanoate => Dethiobiotin. ATP + 7,8-Diaminononanoate + CO2 <=> ADP + Orthophosphate + Dethiobiotin (R03182, EC 6.3.3.3). Catalysed by dethiobiotin synthetase: bioD (CPS_2597).
Step 5: Dethiobiotin => Biotin. Dethiobiotin + Sulfur donor + 2 S-Adenosyl-L-methionine + 2 e- + 2 H+ <=> Biotin + 2 L-Methionine + 2 5'-Deoxyadenosine (R01078, EC 2.8.1.6). Catalysed by biotin synthase: bioB (CPS_2594).

Pimeloyl-ACP biosynthesis, BioC-BioH pathway, malonyl-ACP => pimeloyl-ACP (module M00572, partly present)
Step 1: Malonyl-[acyl-carrier protein] => Malonyl-[acp] methyl ester. S-Adenosyl-L-methionine + Malonyl-[acyl-carrier protein] <=> S-Adenosyl-L-homocysteine + Malonyl-[acp] methyl ester (R09543, EC 2.1.1.197). Catalysed by malonyl-CoA O-methyltransferase: CPS_2596.
Step 2: Malonyl-[acp] methyl ester => 3-Ketoglutaryl-[acp] methyl ester. Malonyl-[acp] methyl ester + Malonyl-[acyl-carrier protein] <=> 3-Ketoglutaryl-[acp] methyl ester + CO2 + Acyl-carrier protein (R10115, EC 2.3.1.179, 2.3.1.41). Catalysed by 3-oxoacyl-[acyl-carrier-protein] synthase I: fabB (CPS_3807); 3-oxoacyl-[acyl-carrier-protein] synthase II: fabF (CPS_2299).
Step 3: 3-Ketoglutaryl-[acp] methyl ester => 3-Hydroxyglutaryl-[acp] methyl ester. 3-Ketoglutaryl-[acp] methyl ester + NADPH + H+ <=> 3-Hydroxyglutaryl-[acp] methyl ester + NADP+ (R10116, EC 1.1.1.100). Catalysed by 3-oxoacyl-[acyl-carrier protein] reductase: CPS_0665, CPS_1608, fabG (CPS_2297).
Step 4: 3-Hydroxyglutaryl-[acp] methyl ester => Enoylglutaryl-[acp] methyl ester. 3-Hydroxyglutaryl-[acp] methyl ester <=> Enoylglutaryl-[acp] methyl ester + H2O (R10117, EC 4.2.1.59). Catalysed by 3-hydroxyacyl-[acyl-carrier-protein] dehydratase: fabZ (CPS_1564).
Step 5: Enoylglutaryl-[acp] methyl ester => Glutaryl-[acp] methyl ester. Reaction R10118. No gene is listed for this step.
Step 6: Glutaryl-[acp] methyl ester => 3-Ketopimeloyl-[acp] methyl ester. Glutaryl-[acp] methyl ester + Malonyl-[acyl-carrier protein] <=> 3-Ketopimeloyl-[acp] methyl ester + CO2 + Acyl-carrier protein (R10119, EC 2.3.1.179, 2.3.1.41). Catalysed by 3-oxoacyl-[acyl-carrier-protein] synthase I: fabB; 3-oxoacyl-[acyl-carrier-protein] synthase II: fabF.
Step 7: 3-Ketopimeloyl-[acp] methyl ester => 3-Hydroxypimeloyl-[acp] methyl ester. 3-Ketopimeloyl-[acp] methyl ester + NADPH + H+ <=> 3-Hydroxypimeloyl-[acp] methyl ester + NADP+ (R10120, EC 1.1.1.100). Catalysed by 3-oxoacyl-[acyl-carrier protein] reductase: CPS_0665, CPS_1608, fabG.
Step 8: 3-Hydroxypimeloyl-[acp] methyl ester => Enoylpimeloyl-[acp] methyl ester. 3-Hydroxypimeloyl-[acp] methyl ester <=> Enoylpimeloyl-[acp] methyl ester + H2O (R10121, EC 4.2.1.59). Catalysed by 3-hydroxyacyl-[acyl-carrier-protein] dehydratase: fabZ.
Step 9: Enoylpimeloyl-[acp] methyl ester => Pimeloyl-[acyl-carrier protein] methyl ester. Reaction R10122. No gene is listed for this step.
Step 10: Pimeloyl-[acyl-carrier protein] methyl ester => Pimeloyl-[acyl-carrier protein]. Pimeloyl-[acyl-carrier protein] methyl ester + H2O <=> Pimeloyl-[acyl-carrier protein] + Methanol (R09725, EC 3.1.1.85). Catalysed by pimeloyl-[acyl-carrier protein] methyl ester esterase: bioH (CPS_0217).

Further reactions
* 8-Amino-7-(carboxyamino)nonanoate => Dethiobiotin. 8-Amino-7-(carboxyamino)nonanoate + ATP <=> Dethiobiotin + ADP + Orthophosphate (R12934, EC 6.3.3.3). Catalysed by dethiobiotin synthetase: bioD.
* Biotin => Biotinyl-5'-AMP. ATP + Biotin <=> Diphosphate + Biotinyl-5'-AMP (R01074, EC 6.3.4.15). Catalysed by BirA family transcriptional regulator, biotin operon repressor / biotin---[acetyl-CoA-carboxylase] ligase: birA (CPS_4745).
* Biotinyl-5'-AMP => Holo-[carboxylase]. Biotinyl-5'-AMP + Apo-[carboxylase] <=> AMP + Holo-[carboxylase] (R05145, EC 6.3.4.15). Catalysed by BirA family transcriptional regulator, biotin operon repressor / biotin---[acetyl-CoA-carboxylase] ligase: birA.

Modules complete in this genome
* Biotin biosynthesis, pimeloyl-ACP/CoA => biotin (M00123)
